Glutathione metabolism in Aspergillus clavatus (strain ATCC 1007 / CBS 513.65 / DSM 816 / NCTC 3887 / NRRL 1)
Subsystem of Path2Models BMID000000141456, a genome-scale metabolic model of Aspergillus clavatus (strain ATCC 1007 / CBS 513.65 / DSM 816 / NCTC 3887 / NRRL 1). It holds 22 reactions and 28 genes.
The model assigns no subsystems; reactions are grouped by the KEGG pathway of their KEGG reaction, so a group may be only a fragment of its pathway. Arrows are two-way because the pipeline did not curate directions.

reaction | equation | compartment | EC | gene rule | PMID
D-glucose-6-phosphate:NADP+ 1-oxidoreductase | H(+) + 6-O-phosphono-D-glucono-1,5-lactone + NADPH <=> NADP(+) + beta-D-glucose 6-phosphate(2-) | intracellular | 1.1.1.49 | ACLA_036450 | -
6-phospho-D-gluconate:NADP+ 2-oxidoreductase (decarboxylating) | CO(2) + D-ribulose 5-phosphate(2-) + NADPH <=> 6-phosphonatooxy-D-gluconate + NADP(+) | intracellular | 1.1.1.-, 1.1.1.44 | ACLA_082590 or ACLA_083680 | -
Isocitrate:NADP+ oxidoreductase (decarboxylating) | CO(2) + 2-oxoglutarate + NADPH <=> NADP(+) + isocitrate(3-) | intracellular | 1.1.1.42 | ACLA_036650 or ACLA_022670 or ACLA_088150 | -
glutathione:NADP+ oxidoreductase | H(+) + glutathione disulfide(2-) + NADPH <=> NADP(+) + 2 glutathione | intracellular | 1.6.4.2, 1.8.1.7 | glr1 | -
glutathione:hydrogen-peroxide oxidoreductase | hydrogen peroxide + 2 glutathione <=> glutathione disulfide(2-) + 2 H2O | intracellular | 1.11.1.9 | ACLA_040140 | -
gamma-L-glutamyl-L-cysteine:glycine ligase (ADP-forming) | H(+) + glutathione + ADP + phosphate <=> glycine + ATP + L-gamma-glutamyl-L-cysteinate(1-) | intracellular | 6.3.2.3 | ACLA_009940 | -
L-glutamate:L-cysteine gamma-ligase (ADP-forming) | H(+) + L-gamma-glutamyl-L-cysteinate(1-) + ADP + phosphate <=> ATP + L-cysteine zwitterion + L-glutamate | intracellular | 6.3.2.2 | ACLA_041460 or ACLA_041770 | -
L-cysteinylglycine dipeptidase | H2O + L-cysteinylglycine <=> glycine + L-cysteine zwitterion | intracellular | 3.4.11.1, 3.4.11.2, 3.4.11.23, 3.4.13.-, 3.4.13.18, 3.4.13.3 | ACLA_033470 | -
R04951 | H2O + R-S-Cysteinylglycine <=> S-alkyl-L-cysteine + glycine | intracellular | 3.4.11.1, 3.4.11.2, 3.4.11.23, 3.4.13.- | ACLA_033470 | -
(5-Glutamyl)-peptide:amino-acid 5-glutamyltransferase | H2O + R-S-Glutathione <=> H(+) + R-S-Cysteinylglycine + L-glutamate | intracellular | 2.3.2.2 | ACLA_006420 or ACLA_052580 | -
glutathione gamma-glutamylaminopeptidase | H2O + glutathione <=> L-cysteinylglycine + L-glutamate | intracellular | 2.3.2.2, 3.4.11.4, 3.4.19.13 | ACLA_006420 or ACLA_052580 | -
glutathione:L-amino-acid 5-glutamyltransferase | H(+) + an L-amino acid + glutathione <=> 5-L-glutamyl amino acid + L-cysteinylglycine | intracellular | 2.3.2.2 | ACLA_006420 or ACLA_052580 | -
5-oxo-L-proline amidohydrolase (ATP-hydrolysing) | 2 H2O + ATP + 5-oxo-L-prolinate <=> H(+) + ADP + L-glutamate + phosphate | intracellular | 3.5.2.9 | ACLA_087440 | -
RX:glutathione R-transferase | hexyl group + R-S-Glutathione <=> glutathione + RX | intracellular | 2.5.1.18 | ACLA_007190 or ACLA_018490 or ACLA_038760 or ACLA_043270 or gliG or ACLA_080200 or ACLA_093950 or ACLA_099200 | -
trypanathione:NADP+ oxidoreductase | H(+) + trypanothione disulfide(1+) + NADPH <=> trypanothione(1+) + NADP(+) | intracellular | 1.8.1.12 | ACLA_015360 or ACLA_045930 | -
2'-deoxyribonucleoside-diphosphate:trypanothione-disulfide 2'-oxidoreductase | H2O + 2'-deoxyribonucleoside diphosphate + trypanothione disulfide(1+) <=> trypanothione(1+) + ribonucleoside diphosphate | intracellular | 1.17.4.1 | ACLA_015360 or ACLA_045930 | -
trypanothione:hydroperoxide oxidoreductase | H2O + trypanothione disulfide(1+) + a primary alcohol <=> trypanothione(1+) + alkyl hydroperoxide | intracellular | 1.11.1.15 | ACLA_015360 or ACLA_045930 | -
2'-deoxyribonucleoside-diphosphate:tryparedoxin-disulfide 2'-oxidoreductase | H2O + 2'-deoxyribonucleoside diphosphate + Tryparedoxin disulfide <=> ribonucleoside diphosphate + Tryparedoxin | intracellular | 1.17.4.1 | ACLA_015360 or ACLA_045930 | -
L-ornithine carboxy-lyase (putrescine-forming) | H(+) + L-ornithinium(1+) <=> putrescine + CO(2) | intracellular | 4.1.1.17 | ACLA_047370 or ACLA_053230 | -
S-adenosylmethioninamine:putrescine 3-aminopropyltransferase | H(+) + spermidine(3+) + 5'-S-methyl-5'-thioadenosine <=> putrescine + S-adenosylmethioninaminium | intracellular | 2.5.1.16 | ACLA_021940 | -
S-adenosylmethioninamine:spermidine 3-aminopropyltransferase | H(+) + 5'-S-methyl-5'-thioadenosine + spermine(4+) <=> spermidine(3+) + S-adenosylmethioninaminium | intracellular | 2.5.1.16, 2.5.1.22 | ACLA_021940 | -
S-adenosylmethioninamine:cadaverine 3-aminopropyltransferase | H(+) + 5'-S-methyl-5'-thioadenosine + aminopropylcadaverine <=> S-adenosylmethioninaminium + cadaverine | intracellular | 2.5.1.16 | ACLA_021940 | -

Genes: ACLA_082590, ACLA_083680, ACLA_036450, ACLA_021940, ACLA_047370, ACLA_053230, ACLA_006420, ACLA_052580, ACLA_040140, ACLA_036650, ACLA_022670, ACLA_088150, ACLA_009940, ACLA_041460, ACLA_041770, ACLA_087440, ACLA_007190, ACLA_018490, ACLA_038760, ACLA_043270, gliG, ACLA_080200, ACLA_093950, ACLA_099200, glr1, ACLA_015360, ACLA_045930, ACLA_033470